Osmoregulated periplasmic glucan (OPG) biosynthesis in Devosia crocina

Class: Glycan metabolism. Proteins placed by automatic annotation (unreviewed entries).

Other members. Genes: SAMN05216456_3394 (A0A1I7NUQ6)
